Acyl-CoA synthetase pathway

Organism: Oryza meyeriana var. granulata
Source: Plant Reactome R-OGR-1119623

Inferred computationally, by protein orthology, from the curated rice pathway; names of forms and residue numbers follow that pathway's proteins.

Part of: Fatty acid and lipid metabolism

Steps:

Step 1: a fatty acid+coenzyme A+ATP->a fatty acyl CoA+diphosphate+AMP
Inputs: a fatty acid + CoA-SH + ATP
Outputs: FACoA + PPi + AMP
Compartment: cytosol
Catalyst: Homologues of Long-chain-fatty-acid--CoA ligase (LOC_OS12G07110.1), long-chain fatty acid-CoA ligase activity (EC 6.2.1.3)
Where:
  a fatty acid = fatty acid
  CoA-SH = coenzyme A(4-)
  FACoA = fatty acyl-CoA(4-)
  Homologues of Long-chain-fatty-acid--CoA ligase (LOC_OS12G07110.1) = any of GrLcomp78713_c0_seq1, GrLcomp99212_c0_seq1, GrLcomp102339_c0_seq4, GrLcomp99212_c0_seq4, GrLcomp78713_c0_seq2, GrLcomp99212_c0_seq3, GrLcomp102339_c0_seq2, GrLcomp102339_c0_seq3, GrLcomp99212_c0_seq2, GrLcomp102339_c0_seq1, GrLcomp78702_c0_seq1

Participating genes (11): GrLcomp102339_c0_seq1, GrLcomp102339_c0_seq2, GrLcomp102339_c0_seq3, GrLcomp102339_c0_seq4, GrLcomp78702_c0_seq1, GrLcomp78713_c0_seq1, GrLcomp78713_c0_seq2, GrLcomp99212_c0_seq1, GrLcomp99212_c0_seq2, GrLcomp99212_c0_seq3, GrLcomp99212_c0_seq4